# RNA polymerase - Novosphingobium sp. PP1Y
KEGG pathway npp03020
Organism: Novosphingobium sp. PP1Y (Prokaryotes > Bacteria > Alphaproteobacteria > Novosphingobium)
Genes are placed on KEGG's reference pathway by orthology. The organism may not use every step.
Class: Genetic Information Processing > Transcription

Genes
- PP1Y_AT3965: DNA-directed RNA polymerase subunit beta [K03043; EC 2.7.7.6]
- PP1Y_AT3937: DNA-directed RNA polymerase subunit beta' [K03046; EC 2.7.7.6]
- PP1Y_AT17152: DNA-directed RNA polymerase subunit alpha [K03040; EC 2.7.7.6]
- PP1Y_AT13791: DNA-directed RNA polymerase subunit omega [K03060; EC 2.7.7.6]
